Pathway: Chemical carcinogenesis - receptor activation - Artibeus jamaicensis (Jamaican fruit-eating bat)
KEGG pathway ajm05207
Organism: Artibeus jamaicensis (Jamaican fruit-eating bat) (Eukaryotes > Animals > Mammals > Chiroptera)
The steps and any description are KEGG's general ones. This genome's genes are matched to them by orthology.
Class: Human Diseases > Cancer: overview

Interactions and regulation (reference wiring, genes placed by orthology):
- Key: -> activation, -| inhibition, => induced expression, =| repressed expression, --- binding, -+- dissociation, ..> indirect effect, -/- lost interaction, ... state change.
- Nicotine -> CHRNA7; CHRNA4/CHRNB2; CHRNA3/CHRNB4; CHRNA3/CHRNB2
- CHRNA4/CHRNB2 -> JAK2
- JAK2 -> STAT3
- STAT3 => IKBKE; CCND1
- CHRNA7 -> ARRB1/ARRB2; JAK2
- ARRB1/ARRB2 -> SRC
- SRC -> RAF1
- RAF1 -> RB1
- RB1 -/- E2F1
- E2F1 => BIRC5; XIAP; CDC6; CDC25A
- 4-(N-Nitrosomethylamino)-1-(3-pyridyl)-1-butanone -> CHRNA7; CHRNA4/CHRNB2; CHRNA3/CHRNB4; CHRNA3/CHRNB2
- N'-Nitrosonornicotine -> CHRNA7; CHRNA4/CHRNB2; CHRNA3/CHRNB4; CHRNA3/CHRNB2
- Calcium cation -> PIK3CA group (PIK3CA, PIK3CB, PIK3CD, PIK3R2, PIK3R3, PIK3R1); HRAS/KRAS/NRAS
- PIK3CA group -> Phosphatidylinositol-3,4,5-trisphosphate
- Phosphatidylinositol-3,4,5-trisphosphate -> AKT2/AKT3/AKT1
- AKT2/AKT3/AKT1 -> MTOR; NFKB1/RELA; BIRC5
- HRAS/KRAS/NRAS -> RAF1
- RAF1 -> MAP2K1/MAP2K2 (phosphorylation)
- MAP2K1/MAP2K2 -> MAPK3/MAPK1 (phosphorylation)
- MAPK3/MAPK1 -> FOS; JUN; MYC; BCL2
- Serotonin -> PRKCA/PRKCB/PRKCG (indirect effect)
- PRKCA/PRKCB/PRKCG -> RAF1
- Bombesin -> PRKCA/PRKCB/PRKCG (indirect effect)
- L-Adrenaline -> ADRB1/ADRB2/ADRB3
- ADRB1/ADRB2/ADRB3 -> GNAS/119055349 [GNAS]; GNAI2/GNAI1/GNAI3
- GNAI2/GNAI1/GNAI3 -> PIK3CA group
- AKT2/AKT3/AKT1 -| BAD (phosphorylation)
- GNAS/119055349 [GNAS] -> ADCY1 group (ADCY1, ADCY2, ADCY3, ADCY4, ADCY5, ADCY6, ADCY7, ADCY8, ADCY9)
- ADCY1 group -> 3',5'-Cyclic AMP
- 3',5'-Cyclic AMP -> PRKACA/PRKACB
- PRKACA/PRKACB -> CREB1 group (CREB1, ATF2, ATF4, CREB3, CREB3L4, CREB3L3, CREB3L1, CREB3L2, CREB5, ATF6B, 119045974 [ATF4]) (phosphorylation)
- L-Noradrenaline -> ADRB1/ADRB2/ADRB3
- Nicotine -> ADRB1/ADRB2/ADRB3; CHRNA9
- CHRNA9 -> PIK3CA group
- PIK3CA group -> RPS6KA2 group (RPS6KA2, RPS6KA6, RPS6KA1, RPS6KA3)
- AKT2/AKT3/AKT1 -> ESR1/ESR2/119057914 [ESR1] (phosphorylation)
- RPS6KA2 group -> ESR1/ESR2/119057914 [ESR1]
- 4-(N-Nitrosomethylamino)-1-(3-pyridyl)-1-butanone -> ADRB1/ADRB2/ADRB3; CHRNA9
- Bisphenol A -> ESR1/ESR2/119057914 [ESR1]
- ESR1/ESR2/119057914 [ESR1] -> SRC
- SRC -> HRAS/KRAS/NRAS
- MAPK3/MAPK1 -> ESR1/ESR2/119057914 [ESR1] (phosphorylation)
- Estradiol-17beta -> ESR1/ESR2/119057914 [ESR1]
- Bisphenol A -> EGFR
- EGFR -> GRB2
- GRB2 -> SOS1/SOS2
- SOS1/SOS2 -> HRAS/KRAS/NRAS
- the complex of VDR/FOS/JUN + ESR1/ESR2/119057914 [ESR1] => CHRNA9; CCND3
- Arsenite/Sodium arsenite -> EGFR
- EGFR -> PIK3CA group
- AKT2/AKT3/AKT1 -> MTOR (indirect effect)
- MTOR -| EIF4EBP1 (phosphorylation)
- MTOR -> RPS6KB2/RPS6KB1 (phosphorylation)
- Progesterone -> PAQR7/PAQR8/PAQR5; PGR; AR/119039057 [AR]/119039060 [AR]
- PAQR7/PAQR8/PAQR5 -> PIK3CA group
- Medroxyprogesterone acetate -> PAQR7/PAQR8/PAQR5; the complex of PGR + SRC; PGR; AR/119039057 [AR]/119039060 [AR]
- the complex of PGR + SRC -> PIK3CA group; GRB2
- PGR => CCND1; TNFSF11; STAT5B/119052172 [STAT5A]; BCL6; KLF5; KLF4; WNT1; NOTCH2; JAG1
- ESR1/ESR2/119057914 [ESR1] => EGF; FGF18 group (FGF18, FGF20, FGF16, FGF3, FGF4, FGF22, FGF10, FGF17, FGF6, FGF9, FGF5, FGF7, FGF8); DLL1/DLL3/DLL4
- 2,3,7,8-Tetrachlorodibenzodioxin -> AHR
- Benzo[a]pyrene -> AHR
- Hexachlorobenzene -> AHR
- 3,3',4,4',5-Pentachlorobiphenyl -> AHR
- the complex of AHR + ARNT => 119041322 [CYP1A1]/119041329 [CYP1A1]; 119063849 [CYP1B1]; EPHX1 group (EPHX1, EPHX2, EPHX3, EPHX4); MGST2 group (MGST2, MGST1, GSTM4, GSTM3, GSTO1, GSTA4, MGST3, 119038198 [GST], 119038509 [GST], 119039311 [GST], 119041343 [GST], 119041344 [GST], 119042872 [GST], 119043286 [GST], 119044181 [GST], 119054553 [GST], 119055852 [GST], 119059001 [GST], 119059190 [GST], 119059191 [GST], 119059193 [GST], 119059228 [GST], 119059627 [GST], 119059743 [GST], 119059745 [GST], 119059996 [GST], 119062912 [GST]); UGT2B17 group (UGT2B17, UGT2A1, UGT1A1, 119043920 [UGT], 119043925 [UGT], 119048258 [UGT], 119048433 [UGT]); 119042877 [CYP2B]
- Bis(2-ethylhexyl)phthalate -> PPARA
- Di(2-ethylhexyl) adipate -> PPARA
- Nafenopin -> PPARA
- Clofibrate -> PPARA
- Gemfibrozil -> PPARA
- Trichloroacetate -> PPARA
- RXRA/RXRB/RXRG => 119042877 [CYP2B]; 119041322 [CYP1A1]/119041329 [CYP1A1]/119046569 [CYP1A2]
- PPARA --- RXRA/RXRB/RXRG

Genes:
- 119043920: LOW QUALITY PROTEIN: UDP-glucuronosyltransferase 2B4-like [K00699; EC 2.4.1.17]
- UGT2B17 (119043922): UDP-glucuronosyltransferase 2B31-like [K00699; EC 2.4.1.17]
- 119043925: UDP-glucuronosyltransferase 2A3-like [K00699; EC 2.4.1.17]
- UGT2A1 (119043927): UDP-glucuronosyltransferase 2A2 isoform X1 [K00699; EC 2.4.1.17]
- 119048258: LOW QUALITY PROTEIN: UDP-glucuronosyltransferase 1A10-like [K00699; EC 2.4.1.17]
- 119048433: UDP-glucuronosyltransferase 1A10-like [K00699; EC 2.4.1.17]
- UGT1A1 (119061001): UDP-glucuronosyltransferase 1A1 [K00699; EC 2.4.1.17]
- MGST2 (119034965): microsomal glutathione S-transferase 2 isoform X1 [K00799; EC 2.5.1.18]
- 119038198: protein IN2-1 homolog B [K00799; EC 2.5.1.18]
- 119038509: glutathione S-transferase 1-1-like [K00799; EC 2.5.1.18]
- 119039311: probable glutathione S-transferase GSTU6 [K00799; EC 2.5.1.18]
- 119041343: probable glutathione S-transferase GSTF1 [K00799; EC 2.5.1.18]
- 119041344: probable glutathione S-transferase GSTF1 [K00799; EC 2.5.1.18]
- MGST1 (119042793): microsomal glutathione S-transferase 1 [K00799; EC 2.5.1.18]
- 119042872: probable glutathione S-transferase GSTU6 [K00799; EC 2.5.1.18]
- 119043286: glutathione transferase GST 23-like [K00799; EC 2.5.1.18]
- 119044181: glutathione S-transferase 3-like [K00799; EC 2.5.1.18]
- 119054553: glutathione S-transferase Mu 1-like [K00799; EC 2.5.1.18]
- GSTM4 (119054555): glutathione S-transferase Mu 4 [K00799; EC 2.5.1.18]
- GSTM3 (119054565): glutathione S-transferase Mu 3 [K00799; EC 2.5.1.18]
- 119055852: probable glutathione S-transferase GSTU6 [K00799; EC 2.5.1.18]
- 119059001: glutathione S-transferase theta-3-like [K00799; EC 2.5.1.18]
- 119059190: LOW QUALITY PROTEIN: glutathione S-transferase theta-1-like [K00799; EC 2.5.1.18]
- 119059191: glutathione S-transferase theta-4 [K00799; EC 2.5.1.18]
- 119059193: glutathione S-transferase theta-3-like [K00799; EC 2.5.1.18]
- 119059228: glutathione S-transferase theta-2B-like [K00799; EC 2.5.1.18]
- 119059627: glutathione S-transferase omega-2 [K00799; EC 2.5.1.18]
- GSTO1 (119059706): glutathione S-transferase omega-1 [K00799; EC 2.5.1.18]
- GSTA4 (119059742): glutathione S-transferase A4 [K00799; EC 2.5.1.18]
- 119059743: glutathione S-transferase alpha-4 [K00799; EC 2.5.1.18]
- 119059745: glutathione S-transferase A2 [K00799; EC 2.5.1.18]
- 119059996: probable glutathione S-transferase GSTU1 [K00799; EC 2.5.1.18]
- 119062912: microsomal glutathione S-transferase 3-like [K00799; EC 2.5.1.18]
- MGST3 (119065408): microsomal glutathione S-transferase 3 [K00799; EC 2.5.1.18]
- PIK3CA (119043036): phosphatidylinositol 4,5-bisphosphate 3-kinase catalytic subunit alpha isoform [K00922; EC 2.7.1.153]
- PIK3CB (119044861): phosphatidylinositol 4,5-bisphosphate 3-kinase catalytic subunit beta isoform isoform X1 [K00922; EC 2.7.1.153]
- PIK3CD (119064089): phosphatidylinositol 4,5-bisphosphate 3-kinase catalytic subunit delta isoform isoform X1 [K00922; EC 2.7.1.153]
- EPHX1 (119044442): epoxide hydrolase 1 [K01253; EC 3.3.2.9]
- BAD (119045448): bcl2-associated agonist of cell death isoform X1 [K02158]
- BCL2 (119057575): apoptosis regulator Bcl-2 isoform X1 [K02161]
- CDC6 (119037578): cell division control protein 6 [K02213]
- NFKB1 (119057921): nuclear factor NF-kappa-B p105 subunit isoform X1 [K02580]
- PIK3R2 (119046830): phosphatidylinositol 3-kinase regulatory subunit beta [K02649]
- PIK3R3 (119052227): phosphatidylinositol 3-kinase regulatory subunit gamma isoform X1 [K02649]
- PIK3R1 (119053288): phosphatidylinositol 3-kinase regulatory subunit alpha isoform X1 [K02649]
- PRKCA (119036326): protein kinase C alpha type [K02677; EC 2.7.11.13]
- HRAS (119062206): GTPase HRas isoform X1 [K02833]
- SOS1 (119052051): son of sevenless homolog 1 isoform X1 [K03099]
- SOS2 (119056966): son of sevenless homolog 2 isoform X1 [K03099]
- WNT1 (119041907): proto-oncogene Wnt-1 [K03209]
- HSP90AA1 (119037939): heat shock protein HSP 90-alpha [K04079]
- 119041136: LOW QUALITY PROTEIN: putative heat shock protein HSP 90-beta-3 [K04079]
- 119046156: heat shock protein 90-5, chloroplastic-like [K04079]
- HSP90AB1 (119047198): heat shock protein HSP 90-beta [K04079]
- 119047665: heat shock protein 81-1 [K04079]
- 119061428: endoplasmin homolog [K04079]
- ADRB1 (119040081): beta-1 adrenergic receptor [K04141]
- ADRB2 (119061394): beta-2 adrenergic receptor [K04142]
- ADRB3 (119065031): beta-3 adrenergic receptor [K04143]
- CACNA1A (119049676): voltage-dependent P/Q-type calcium channel subunit alpha-1A isoform X1 [K04344]
- PRKACA (119049690): cAMP-dependent protein kinase catalytic subunit alpha [K04345; EC 2.7.11.11]
- PRKACB (119062886): cAMP-dependent protein kinase catalytic subunit beta isoform X1 [K04345; EC 2.7.11.11]
- EGF (119057431): pro-epidermal growth factor isoform X1 [K04357]
- FGF18 (119036213): fibroblast growth factor 18 [K04358]
- FGF20 (119036918): fibroblast growth factor 20 [K04358]
- FGF16 (119039457): fibroblast growth factor 16 [K04358]
- FGF3 (119041822): fibroblast growth factor 3 [K04358]
- FGF4 (119041829): fibroblast growth factor 4 [K04358]
- FGF22 (119044632): LOW QUALITY PROTEIN: fibroblast growth factor 22 [K04358]
- FGF10 (119049154): fibroblast growth factor 10 [K04358]
- FGF17 (119054793): fibroblast growth factor 17 isoform X1 [K04358]
- FGF6 (119054857): fibroblast growth factor 6 [K04358]
- FGF9 (119056409): fibroblast growth factor 9 [K04358]
- FGF5 (119056920): fibroblast growth factor 5 [K04358]
- FGF7 (119057632): fibroblast growth factor 7 [K04358]
- FGF8 (119059701): fibroblast growth factor 8 isoform X1 [K04358]
- EGFR (119057339): epidermal growth factor receptor isoform X1 [K04361; EC 2.7.10.1]
- GRB2 (119058521): growth factor receptor-bound protein 2 [K04364]
- RAF1 (119044815): RAF proto-oncogene serine/threonine-protein kinase [K04366; EC 2.7.11.1]
- MAP2K1 (119057101): dual specificity mitogen-activated protein kinase kinase 1 [K04368; EC 2.7.12.2]
- MAP2K2 (119063754): dual specificity mitogen-activated protein kinase kinase 2 [K04369; EC 2.7.12.2]
- MAPK3 (119040930): mitogen-activated protein kinase 3 [K04371; EC 2.7.11.24]
- MAPK1 (119059157): mitogen-activated protein kinase 1 [K04371; EC 2.7.11.24]
- RPS6KA2 (119034924): ribosomal protein S6 kinase alpha-2 [K04373; EC 2.7.11.1]
- RPS6KA6 (119035409): ribosomal protein S6 kinase alpha-6 isoform X1 [K04373; EC 2.7.11.1]
- RPS6KA1 (119042193): ribosomal protein S6 kinase alpha-1 isoform X1 [K04373; EC 2.7.11.1]
- RPS6KA3 (119058300): ribosomal protein S6 kinase alpha-3 isoform X1 [K04373; EC 2.7.11.1]
- 119045974: activating transcription factor of chaperone-like [K04374]
- ATF4 (119060217): cyclic AMP-dependent transcription factor ATF-4 [K04374]
- MYC (119064823): myc proto-oncogene protein [K04377]
- FOS (119049259): protein c-Fos [K04379]
- ARRB1 (119038948): beta-arrestin-1 isoform X1 [K04439]
- ARRB2 (119043197): beta-arrestin-2 isoform X1 [K04439]
- JAK2 (119048039): tyrosine-protein kinase JAK2 isoform X1 [K04447; EC 2.7.10.2]
- JUN (119051654): transcription factor Jun [K04448]
- ATF2 (119057201): cyclic AMP-dependent transcription factor ATF-2 isoform X1 [K04450]
- AKT2 (119040479): RAC-beta serine/threonine-protein kinase [K04456; EC 2.7.11.1]
- AKT3 (119053408): RAC-gamma serine/threonine-protein kinase [K04456; EC 2.7.11.1]
- AKT1 (119063115): RAC-alpha serine/threonine-protein kinase [K04456; EC 2.7.11.1]
- CCND1 (119041888): G1/S-specific cyclin-D1 [K04503]
- GNAI2 (119036589): guanine nucleotide-binding protein G(i) subunit alpha-2 [K04630]
- GNAI1 (119040343): guanine nucleotide-binding protein G(i) subunit alpha-1 [K04630]
- GNAI3 (119054511): guanine nucleotide-binding protein G(i) subunit alpha-3 isoform X1 [K04630]
- GNAS (119055313): guanine nucleotide-binding protein G(s) subunit alpha isoforms XLas isoform X1 [K04632]
- 119055349: neuroendocrine secretory protein 55-like [K04632]
- RPS6KB2 (119041842): ribosomal protein S6 kinase beta-2 [K04688; EC 2.7.11.1]
- RPS6KB1 (119062679): ribosomal protein S6 kinase beta-1 isoform X1 [K04688; EC 2.7.11.1]
- STAT3 (119052142): signal transducer and activator of transcription 3 isoform X1 [K04692]
- XIAP (119055846): E3 ubiquitin-protein ligase XIAP [K04725; EC 2.3.2.27]
- RELA (119050282): transcription factor p65 [K04735]
- CHRNA3 (119057259): nicotinic acetylcholine receptor alpha-3 [K04805]
- CHRNA4 (119055343): nicotinic acetylcholine receptor alpha-4 [K04806]
- CHRNA7 (119049769): neuronal acetylcholine receptor subunit alpha-7 [K04809]
- CHRNA9 (119043891): nicotinic acetylcholine receptor alpha-9 [K04810]
- CHRNB2 (119061816): nicotinic acetylcholine receptor beta-2 [K04813]
- CHRNB4 (119057253): nicotinic acetylcholine receptor beta-4 [K04815]
- CACNA1B (119036142): voltage-dependent N-type calcium channel subunit alpha-1B [K04849]
- CACNA1C (119051688): voltage-dependent L-type calcium channel subunit alpha-1C isoform X4 [K04850]
- CACNA1D (119041393): voltage-dependent L-type calcium channel subunit alpha-1D isoform X7 [K04851]
- CACNA1F (119059521): voltage-dependent L-type calcium channel subunit alpha-1F [K04853]
- CACNA1S (119060725): voltage-dependent L-type calcium channel subunit alpha-1S [K04857]
- VEGFA (119055590): vascular endothelial growth factor A [K05448]
- TNFSF11 (119042868): tumor necrosis factor ligand superfamily member 11 [K05473]
- SRC (119063248): proto-oncogene tyrosine-protein kinase Src [K05704; EC 2.7.10.2]
- CREB1 (119064343): cyclic AMP-responsive element-binding protein 1 isoform X1 [K05870]
- DLL1 (119034954): delta [K06051]
- DLL3 (119039995): delta [K06051]
- DLL4 (119061305): delta [K06051]
- JAG1 (119042686): jagged-1 [K06052]
- RB1 (119054193): retinoblastoma-associated protein isoform X1 [K06618]
- CDC25A (119038075): M-phase inducer phosphatase 1 isoform X1 [K06645; EC 3.1.3.48]
- MTOR (119064071): serine/threonine-protein kinase mTOR isoform X1 [K07203; EC 2.7.11.1]
- EIF4EBP1 (119065028): eukaryotic translation initiation factor 4E-binding protein 1 [K07205]
- IKBKE (119056820): inhibitor of nuclear factor kappa-B kinase subunit epsilon isoform X1 [K07211; EC 2.7.11.10]
- PPARA (119060206): peroxisome proliferator-activated receptor alpha [K07294]
- 119041322: cytochrome P450 family 1 subfamily A1 [K07408; EC 1.14.14.1]
- 119041329: cytochrome P450 1A1-like [K07408; EC 1.14.14.1]
- 119046569: LOW QUALITY PROTEIN: cytochrome P450 1A2-like [K07409; EC 1.14.14.1]
- 119063849: cytochrome P450 family 1 subfamily B1 [K07410; EC 1.14.14.1]
- 119042877: cytochrome P450 family 2 subfamily B [K07412; EC 1.14.14.1]
- KRAS (119048987): GTPase KRas isoform X1 [K07827]
- NRAS (119041711): GTPase NRas [K07828]
- ADCY1 (119057313): adenylate cyclase type 1 isoform X2 [K08041; EC 4.6.1.1]
- ADCY2 (119049317): adenylate cyclase type 2 isoform X1 [K08042; EC 4.6.1.1]
- ADCY3 (119050413): adenylate cyclase type 3 isoform X1 [K08043; EC 4.6.1.1]
- ADCY4 (119037286): adenylate cyclase type 4 [K08044; EC 4.6.1.1]
- ADCY5 (119039523): adenylate cyclase type 5 isoform X1 [K08045; EC 4.6.1.1]
- ADCY6 (119042160): adenylate cyclase type 6 [K08046; EC 4.6.1.1]
- ADCY7 (119046468): adenylate cyclase type 7 isoform X2 [K08047; EC 4.6.1.1]
- ADCY8 (119064806): adenylate cyclase type 8 isoform X3 [K08048; EC 4.6.1.1]
- ADCY9 (119056281): adenylate cyclase type 9 [K08049; EC 4.6.1.1]
- RXRA (119036050): retinoic acid receptor RXR-alpha isoform X1 [K08524]
- RXRB (119041210): retinoic acid receptor RXR-beta isoform X1 [K08525]
- RXRG (119065405): retinoic acid receptor RXR-gamma isoform X1 [K08526]
- VDR (119042013): vitamin D3 receptor [K08539]
- 119057914: estrogen receptor [K08550]
- ESR1 (119058434): estrogen receptor [K08550]
- ESR2 (119059984): estrogen receptor beta isoform X1 [K08551]
- PGR (119058017): progesterone receptor isoform X1 [K08556]
- 119039057: androgen receptor-like isoform X1 [K08557]
- 119039060: androgen receptor-like isoform X1 [K08557]
- AR (119053272): androgen receptor [K08557]
- EPHX2 (119044629): bifunctional epoxide hydrolase 2-like [K08726; EC 3.3.2.10, 3.1.3.76]
- BIRC5 (119058668): baculoviral IAP repeat-containing protein 5 [K08731]
- CREB5 (119035286): cyclic AMP-responsive element-binding protein 5 isoform X2 [K09047]
- CREB3 (119048742): cyclic AMP-responsive element-binding protein 3 isoform X1 [K09048]
- CREB3L4 (119061780): cyclic AMP-responsive element-binding protein 3-like protein 4 isoform X1 [K09048]
- CREB3L3 (119063765): cyclic AMP-responsive element-binding protein 3-like protein 3 isoform X1 [K09048]
- CREB3L1 (119064485): cyclic AMP-responsive element-binding protein 3-like protein 1 isoform X1 [K09048]
- CREB3L2 (119065205): cyclic AMP-responsive element-binding protein 3-like protein 2 [K09048]
- ATF6B (119053748): cyclic AMP-dependent transcription factor ATF-6 beta isoform X1 [K09049]
- AHR (119062853): aryl hydrocarbon receptor [K09093]
- ARNT (119034693): aryl hydrocarbon receptor nuclear translocator isoform X1 [K09097]
- KLF5 (119055115): krueppel-like factor 5 [K09206]
- HSP90B1 (119060253): endoplasmin [K09487]
- CCND3 (119056484): G1/S-specific cyclin-D3 isoform X1 [K10152]
- 119052172: signal transducer and activator of transcription 5A [K11223]
- STAT5B (119037510): signal transducer and activator of transcription 5B [K11224]
- KPNB1 (119052591): importin subunit beta-1 [K14293]
- KPNA6 (119052258): importin subunit alpha-7 isoform X1 [K15042]
- KPNA5 (119058721): importin subunit alpha-6 isoform X1 [K15042]
- KPNA2 (119036343): importin subunit alpha-1 [K15043]
- KPNA7 (119062963): importin subunit alpha-8 [K15043]
- BCL6 (119039086): B-cell lymphoma 6 protein [K15618]
- PTGES3 (119062536): cytosolic prostaglandin-E synthase [K15730; EC 5.3.99.3]
- E2F1 (119047797): transcription factor E2F1 [K17454]
- AIPL1 (119035422): AH receptor-interacting protein [K17767]
- AIP (119041847): AH receptor-interacting protein [K17767]
- KLF4 (119054762): krueppel-like factor 4 [K17846]
- FGF2 (119037695): LOW QUALITY PROTEIN: fibroblast growth factor 2 [K18497]
- PRKCB (119043241): protein kinase C beta type isoform X1 [K19662; EC 2.7.11.13]
- PRKCG (119036009): protein kinase C gamma type [K19663; EC 2.7.11.13]
- NOTCH2 (119065661): Notch 2 [K20994]
- EPHX3 (119061772): epoxide hydrolase 3 isoform X1 [K22368; EC 3.3.2.10]
- EPHX4 (119056107): epoxide hydrolase 4 [K22369; EC 3.3.-.-]
- KPNA4 (119035118): importin subunit alpha-3 [K23583]
- KPNA3 (119059622): importin subunit alpha-4 isoform X1 [K23583]
- KPNA1 (119039625): importin subunit alpha-5 [K23940]
- PAQR7 (119042196): membrane progestin receptor alpha [K25039]
- PAQR8 (119059746): membrane progestin receptor beta [K25040]
- PAQR5 (119057056): membrane progestin receptor gamma [K25041]
